A KEGG organism pathway
Organism: Quatrionicoccus australiensis (Prokaryotes > Bacteria > Betaproteobacteria > Quatrionicoccus)
Genes are placed on KEGG's reference pathway by orthology. The organism may not use every step.

Reaction sequence 1:
Step 1: Acetyl-CoA + Oxaloacetate <=> Citrate. Citrate + CoA <=> Acetyl-CoA + H2O + Oxaloacetate (R00351, EC 2.3.3.1). Catalysed by citrate synthase: gltA (KI612_07780).
Step 2: Citrate <=> Isocitrate. Citrate <=> cis-Aconitate + H2O (R01325, EC 4.2.1.3). Catalysed by aconitate hydratase 2 / 2-methylisocitrate dehydratase: acnB (KI612_07565). Then: Isocitrate <=> cis-Aconitate + H2O (R01900, EC 4.2.1.3). Catalysed by aconitate hydratase 2 / 2-methylisocitrate dehydratase: acnB. Alternatively: Citrate <=> Isocitrate (R01324, EC 4.2.1.3). Catalysed by aconitate hydratase 2 / 2-methylisocitrate dehydratase: acnB.
Step 3: Isocitrate => 2-Oxoglutarate. Isocitrate + NADP+ <=> Oxalosuccinate + NADPH + H+ (R01899, EC 1.1.1.42). Catalysed by isocitrate dehydrogenase: KI612_05980, icd (KI612_05985). Then: Oxalosuccinate <=> 2-Oxoglutarate + CO2 (R00268, EC 1.1.1.42). Catalysed by isocitrate dehydrogenase: KI612_05980, icd. Alternatively: Isocitrate + NADP+ <=> 2-Oxoglutarate + CO2 + NADPH + H+ (R00267, EC 1.1.1.42). Catalysed by isocitrate dehydrogenase: KI612_05980, icd.
Step 4: 2-Oxoglutarate + Enzyme N6-(lipoyl)lysine => [Dihydrolipoyllysine-residue succinyltransferase] S-succinyldihydrolipoyllysine. 2-Oxoglutarate + Thiamin diphosphate <=> 3-Carboxy-1-hydroxypropyl-ThPP + CO2 (R00621, EC 1.2.4.2). Catalysed by 2-oxoglutarate dehydrogenase E1 component: KI612_07785. Then: 3-Carboxy-1-hydroxypropyl-ThPP + Enzyme N6-(lipoyl)lysine <=> [Dihydrolipoyllysine-residue succinyltransferase] S-succinyldihydrolipoyllysine + Thiamin diphosphate (R03316, EC 1.2.4.2). Catalysed by 2-oxoglutarate dehydrogenase E1 component: KI612_07785. Alternatively: 2-Oxoglutarate + Enzyme N6-(lipoyl)lysine <=> [Dihydrolipoyllysine-residue succinyltransferase] S-succinyldihydrolipoyllysine + CO2 (R01700, EC 1.2.4.2). Catalysed by 2-oxoglutarate dehydrogenase E1 component: KI612_07785.
Step 5: [Dihydrolipoyllysine-residue succinyltransferase] S-succinyldihydrolipoyllysine <=> Succinyl-CoA + Enzyme N6-(dihydrolipoyl)lysine. Succinyl-CoA + Enzyme N6-(dihydrolipoyl)lysine <=> CoA + [Dihydrolipoyllysine-residue succinyltransferase] S-succinyldihydrolipoyllysine (R02570, EC 2.3.1.61). Catalysed by 2-oxoglutarate dehydrogenase E2 component (dihydrolipoamide succinyltransferase): odhB (KI612_07790).
Step 6: Enzyme N6-(dihydrolipoyl)lysine <=> Enzyme N6-(lipoyl)lysine. Enzyme N6-(dihydrolipoyl)lysine + NAD+ <=> Enzyme N6-(lipoyl)lysine + NADH + H+ (R07618, EC 1.8.1.4). Catalysed by dihydrolipoyl dehydrogenase: lpdA (KI612_18045), lpdA (KI612_07795).
Step 7: Succinyl-CoA <=> Succinate. ATP + Succinate + CoA <=> ADP + Orthophosphate + Succinyl-CoA (R00405, EC 6.2.1.5). Catalysed by succinyl-CoA synthetase alpha subunit: sucD (KI612_04020); succinyl-CoA synthetase beta subunit: sucC (KI612_04015). Alternatively: Succinyl-CoA + Acetate <=> Acetyl-CoA + Succinate (R10343, EC 2.8.3.18). Catalysed by succinyl-CoA:acetate CoA-transferase: KI612_12955.
Step 8: Succinate <=> Fumarate. Quinone + Succinate <=> Hydroquinone + Fumarate (R02164, EC 1.3.5.1). Catalysed by succinate dehydrogenase flavoprotein subunit: KI612_11860; succinate dehydrogenase flavoprotein subunit: sdhA (KI612_07765); succinate dehydrogenase iron-sulfur subunit: KI612_07770; succinate dehydrogenase cytochrome b subunit: sdhC (KI612_07755); succinate dehydrogenase membrane anchor subunit: sdhD (KI612_07760); succinate dehydrogenase iron-sulfur subunit: KI612_11865; succinate dehydrogenase subunit C: KI612_11855.
Step 9: Fumarate <=> (S)-Malate. (S)-Malate <=> Fumarate + H2O (R01082, EC 4.2.1.2). Catalysed by fumarate hydratase, class I: KI612_11190; fumarate hydratase, class II: fumC (KI612_05970).
Step 10: (S)-Malate <=> Oxaloacetate. (S)-Malate + NAD+ <=> Oxaloacetate + NADH + H+ (R00342, EC 1.1.1.37). Catalysed by malate dehydrogenase: KI612_07745.

Reaction sequence 2:
Step 1: Pyruvate + Thiamin diphosphate => 2-(alpha-Hydroxyethyl)thiamine diphosphate. Pyruvate + Thiamin diphosphate <=> 2-(alpha-Hydroxyethyl)thiamine diphosphate + CO2 (R00014, EC 1.2.4.1). Catalysed by pyruvate dehydrogenase E1 component: aceE (KI612_18035).
Step 2: 2-(alpha-Hydroxyethyl)thiamine diphosphate + Enzyme N6-(lipoyl)lysine <=> [Dihydrolipoyllysine-residue acetyltransferase] S-acetyldihydrolipoyllysine + Thiamin diphosphate (R03270, EC 1.2.4.1). Catalysed by pyruvate dehydrogenase E1 component: aceE.
Step 3: [Dihydrolipoyllysine-residue acetyltransferase] S-acetyldihydrolipoyllysine <=> Acetyl-CoA + Enzyme N6-(dihydrolipoyl)lysine. Acetyl-CoA + Enzyme N6-(dihydrolipoyl)lysine <=> CoA + [Dihydrolipoyllysine-residue acetyltransferase] S-acetyldihydrolipoyllysine (R02569, EC 2.3.1.12). Catalysed by pyruvate dehydrogenase E2 component (dihydrolipoyllysine-residue acetyltransferase): aceF (KI612_18040).
Alternative to steps 1-3: Pyruvate => Acetyl-CoA. Pyruvate + CoA + NAD+ <=> Acetyl-CoA + CO2 + NADH + H+ (R00209, EC 1.2.1.104). Catalysed by pyruvate dehydrogenase E1 component: aceE; dihydrolipoyl dehydrogenase: lpdA; pyruvate dehydrogenase E2 component (dihydrolipoyllysine-residue acetyltransferase): aceF. Alternatively: 2 Reduced ferredoxin + Acetyl-CoA + CO2 + 2 H+ <=> 2 Oxidized ferredoxin + Pyruvate + CoA (R01196, EC 1.2.7.1). Catalysed by pyruvate-ferredoxin/flavodoxin oxidoreductase: nifJ (KI612_11630). Alternatively: Pyruvate + CoA + Oxidized flavodoxin <=> Acetyl-CoA + CO2 + Reduced flavodoxin (R10866, EC 1.2.8.1). Catalysed by pyruvate-ferredoxin/flavodoxin oxidoreductase: nifJ.
Step 4: Enzyme N6-(dihydrolipoyl)lysine <=> Enzyme N6-(lipoyl)lysine. Reaction R07618 (lpdA), as in step 6 of reaction sequence 1.

Further reactions:
Oxaloacetate => Phosphoenolpyruvate. GTP + Oxaloacetate <=> GDP + Phosphoenolpyruvate + CO2 (R00431, EC 4.1.1.32). Catalysed by phosphoenolpyruvate carboxykinase (GTP): KI612_16685.
Oxaloacetate => Phosphoenolpyruvate. ITP + Oxaloacetate <=> IDP + Phosphoenolpyruvate + CO2 (R00726, EC 4.1.1.32). Catalysed by phosphoenolpyruvate carboxykinase (GTP): KI612_16685.

Name of this pathway: Citrate cycle (TCA cycle) - Quatrionicoccus australiensis
KEGG pathway qau00020
Class: Metabolism > Carbohydrate metabolism

The citrate cycle (TCA cycle, Krebs cycle) is an important aerobic pathway for the final steps of the oxidation of carbohydrates and fatty acids. The cycle starts with acetyl-CoA, the activated form of acetate, derived from glycolysis and pyruvate oxidation for carbohydrates and from beta oxidation of fatty acids. The two-carbon acetyl group in acetyl-CoA is transferred to the four-carbon compound of oxaloacetate to form the six-carbon compound of citrate. In a series of reactions two carbons in citrate are oxidized to CO2 and the reaction pathway supplies NADH for use in the oxidative phosphorylation and other metabolic processes. The pathway also supplies important precursor metabolites including 2-oxoglutarate. At the end of the cycle the remaining four-carbon part is transformed back to oxaloacetate. According to the genome sequence data, many organisms seem to lack genes for the full cycle, but contain genes for specific segments.

Modules complete in this genome:
Citrate cycle, first carbon oxidation, oxaloacetate => 2-oxoglutarate (M00010)
Citrate cycle, second carbon oxidation, 2-oxoglutarate => oxaloacetate (M00011)
Gluconeogenesis, oxaloacetate => fructose-6P (M00003)
Citrate cycle (TCA cycle, Krebs cycle) (M00009)
Pyruvate oxidation, pyruvate => acetyl-CoA (M00307)
